Target: IL10
Organism: Homo sapiens
Evidence: text mining, prediction, high-throughput screens or automatic expansion of pathway diagrams; not curated as such by hand
Identifier: P22301
Protein name: Interleukin-10

Text-mined or predicted regulation:
BCL3 (B-cell lymphoma 3 protein) induces transcription of IL10 [ExTRI; PMID 15465827, 16148099]
HIF1A (Hypoxia-inducible factor 1-alpha) induces transcription of IL10 [GEREDB; PMID 15723200, 17504662]
ARID1A (AT-rich interactive domain-containing protein 1A) induces transcription of IL10 [ExTRI; PMID 22336179]
BCL6 (B-cell lymphoma 6 protein) induces transcription of IL10 [ExTRI; PMID 23980208]
BHLHE40 (Class E basic helix-loop-helix protein 40) induces transcription of IL10 [ExTRI; PMID 24699451]
ELF1 (ETS-related transcription factor Elf-1) induces transcription of IL10 [ExTRI; PMID 16519741]
HNF4A (Hepatocyte nuclear factor 4-alpha) induces transcription of IL10 [ExTRI; PMID 22815287]
HSF1 (Heat shock factor protein 1) induces transcription of IL10 [ExTRI; PMID 22549481]
NFKB2 (Nuclear factor NF-kappa-B p100 subunit) induces transcription of IL10 [ExTRI; PMID 18760861]
PBRM1 (Protein polybromo-1) induces transcription of IL10 [ExTRI; PMID 22336179]
PITX2 (Pituitary homeobox 2) induces transcription of IL10 [ExTRI; PMID 20865317]
PPARA (Peroxisome proliferator-activated receptor alpha) induces transcription of IL10 [GEREDB; PMID 20671959]
PRDM2 (PR domain zinc finger protein 2) induces transcription of IL10 [ExTRI; PMID 19828627]
RUNX1 (Runt-related transcription factor 1) induces transcription of IL10 [ExTRI, PAZAR, DoRothEA confidence D; PMID 19699159]
SMARCA1 (SWI/SNF-related matrix-associated actin-dependent regulator of chromatin subfamily A member 1) induces transcription of IL10 [ExTRI; PMID 22336179]
TWIST2 (Twist-related protein 2) induces transcription of IL10 [ExTRI, GEREDB; PMID 19090621]
XBP1 (X-box-binding protein 1) induces transcription of IL10 [ExTRI; PMID 12953803]
Transcription factors without a cited paper, each regulates transcription of IL10: E2F1 [RegNetwork, TRED, DoRothEA confidence D]; ESR1, FOXA1, MITF, TFAP2C [PAZAR, DoRothEA confidence D]